# Lipoic acid metabolism - Ferriphaselus amnicola
KEGG pathway fam00785
Organism: Ferriphaselus amnicola (Prokaryotes > Bacteria > Betaproteobacteria > Ferriphaselus)
Genes are placed on KEGG's reference pathway by orthology. The organism may not use every step.
Only part of this genome's gene assignments is listed here.
Class: Metabolism > Metabolism of cofactors and vitamins

Pyruvate oxidation, pyruvate => acetyl-CoA (module M00307, complete in this genome)
(1) Pyruvate + Thiamin diphosphate => 2-(alpha-Hydroxyethyl)thiamine diphosphate. Pyruvate + Thiamin diphosphate <=> 2-(alpha-Hydroxyethyl)thiamine diphosphate + CO2 (R00014, EC 1.2.4.1). Catalysed by pyruvate dehydrogenase E1 component: OYT1_ch2507.
(2) 2-(alpha-Hydroxyethyl)thiamine diphosphate + Enzyme N6-(lipoyl)lysine <=> [Dihydrolipoyllysine-residue acetyltransferase] S-acetyldihydrolipoyllysine + Thiamin diphosphate (R03270, EC 1.2.4.1). Catalysed by pyruvate dehydrogenase E1 component: OYT1_ch2507.
(3) [Dihydrolipoyllysine-residue acetyltransferase] S-acetyldihydrolipoyllysine => Acetyl-CoA + Enzyme N6-(dihydrolipoyl)lysine. Acetyl-CoA + Enzyme N6-(dihydrolipoyl)lysine <=> CoA + [Dihydrolipoyllysine-residue acetyltransferase] S-acetyldihydrolipoyllysine (R02569, EC 2.3.1.12). Catalysed by pyruvate dehydrogenase E2 component (dihydrolipoyllysine-residue acetyltransferase): OYT1_ch2506.
- Alternative to steps 1-3: Pyruvate => Acetyl-CoA. Pyruvate + CoA + NAD+ <=> Acetyl-CoA + CO2 + NADH + H+ (R00209, EC 1.2.1.104). Catalysed by pyruvate dehydrogenase E1 component: OYT1_ch2507; dihydrolipoyl dehydrogenase: OYT1_ch2426; pyruvate dehydrogenase E2 component (dihydrolipoyllysine-residue acetyltransferase): OYT1_ch2506.
(4) Enzyme N6-(dihydrolipoyl)lysine <=> Enzyme N6-(lipoyl)lysine. Enzyme N6-(dihydrolipoyl)lysine + NAD+ <=> Enzyme N6-(lipoyl)lysine + NADH + H+ (R07618, EC 1.8.1.4). Catalysed by dihydrolipoyl dehydrogenase: OYT1_ch2426.

Lipoic acid biosynthesis, plants and bacteria, octanoyl-ACP => dihydrolipoyl-E2/H (module M00881, complete in this genome)
(1) Octanoyl-[acp] => [Lipoyl-carrier protein E2]-N6-octanoyl-L-lysine. Octanoyl-[acp] + Lipoyl-carrier protein E2 <=> [Lipoyl-carrier protein E2]-N6-octanoyl-L-lysine + Acyl-carrier protein (R12427, EC 2.3.1.181). Catalysed by lipoyl(octanoyl) transferase: OYT1_ch0284.
(2) [Lipoyl-carrier protein E2]-N6-octanoyl-L-lysine => Enzyme N6-(dihydrolipoyl)lysine. Reaction R12423.
(3) From the substrate of step 1: Octanoyl-[acp] => [Glycine cleavage system H]-N6-octanoyl-L-lysine. Octanoyl-[acp] + Glycine cleavage system H <=> [Glycine cleavage system H]-N6-octanoyl-L-lysine + Acyl-carrier protein (R12428, EC 2.3.1.181). Catalysed by lipoyl(octanoyl) transferase: OYT1_ch0284.
(4) [Glycine cleavage system H]-N6-octanoyl-L-lysine => Dihydrolipoylprotein. Reaction R12424.

Glycine cleavage system (module M00621, partly present)
(1) Glycine + Lipoylprotein => [Protein]-S8-aminomethyldihydrolipoyllysine + CO2. Reaction R03425.
(2) [Protein]-S8-aminomethyldihydrolipoyllysine + Tetrahydrofolate <=> Dihydrolipoylprotein + 5,10-Methylenetetrahydrofolate + Ammonia (R04125, EC 2.1.2.10). Catalysed by glycine cleavage system T protein (aminomethyltransferase): OYT1_ch0008.
(3) Dihydrolipoylprotein <=> Lipoylprotein. Dihydrolipoylprotein + NAD+ <=> Lipoylprotein + NADH + H+ (R03815, EC 1.8.1.4). Catalysed by dihydrolipoyl dehydrogenase: OYT1_ch2426.
(4) From the substrate of step 2: Glycine + Tetrahydrofolate => Ammonia + 5,10-Methylenetetrahydrofolate. Glycine + Tetrahydrofolate + NAD+ <=> 5,10-Methylenetetrahydrofolate + Ammonia + CO2 + NADH + H+ (R01221, EC 1.4.1.27). Catalysed by dihydrolipoyl dehydrogenase: OYT1_ch2426; glycine cleavage system T protein (aminomethyltransferase): OYT1_ch0008.

Further reactions
- 2-Oxoglutarate + Thiamin diphosphate => 3-Carboxy-1-hydroxypropyl-ThPP. 2-Oxoglutarate + Thiamin diphosphate <=> 3-Carboxy-1-hydroxypropyl-ThPP + CO2 (R00621, EC 1.2.4.2). Catalysed by 2-oxoglutarate dehydrogenase E1 component: OYT1_ch0713.
- 3-Carboxy-1-hydroxypropyl-ThPP + Enzyme N6-(lipoyl)lysine <=> [Dihydrolipoyllysine-residue succinyltransferase] S-succinyldihydrolipoyllysine + Thiamin diphosphate (R03316, EC 1.2.4.2). Catalysed by 2-oxoglutarate dehydrogenase E1 component: OYT1_ch0713.
- [Dihydrolipoyllysine-residue succinyltransferase] S-glutaryldihydrolipoyllysine => Enzyme N6-(dihydrolipoyl)lysine + Glutaryl-CoA. Glutaryl-CoA + Enzyme N6-(dihydrolipoyl)lysine <=> CoA + [Dihydrolipoyllysine-residue succinyltransferase] S-glutaryldihydrolipoyllysine (R02571, EC 2.3.1.61). Catalysed by 2-oxoglutarate dehydrogenase E2 component (dihydrolipoamide succinyltransferase): OYT1_ch0714.
- [Dihydrolipoyllysine-residue succinyltransferase] S-succinyldihydrolipoyllysine => Succinyl-CoA + Enzyme N6-(dihydrolipoyl)lysine. Succinyl-CoA + Enzyme N6-(dihydrolipoyl)lysine <=> CoA + [Dihydrolipoyllysine-residue succinyltransferase] S-succinyldihydrolipoyllysine (R02570, EC 2.3.1.61). Catalysed by 2-oxoglutarate dehydrogenase E2 component (dihydrolipoamide succinyltransferase): OYT1_ch0714.

Modules complete in this genome
- Pyruvate oxidation, pyruvate => acetyl-CoA (M00307)
- Lipoic acid biosynthesis, plants and bacteria, octanoyl-ACP => dihydrolipoyl-E2/H (M00881)
